Protein homeostasis > autophagy
Eucalyptus grandis, MapMan bin assignment (PLAZA 5.0)

Identifier: 19.3
Parent bin: Protein homeostasis
Child terms with annotated genes: Protein homeostasis > autophagy > initiation complex (6); Protein homeostasis > autophagy > nucleation complexes (8); Protein homeostasis > autophagy > phagophore expansion (37)

Protein homeostasis > autophagy > initiation complex (6):
LOC104426428, LOC104418145, LOC104457257, LOC104434114, LOC104415860, LOC104436017

Protein homeostasis > autophagy > nucleation complexes (8):
- Eucgr.B01668
- LOC104414192 (phosphatidylinositol 3-kinase, root isoform)
- LOC104414323 (UV radiation resistance-associated gene protein)
- LOC104414563 (TNF receptor-associated factor homolog 1b)
- LOC104429739 (phosphatidylinositol 3-kinase, root isoform)
- LOC104438212 (serine/threonine-protein kinase VPS15)
- LOC104442175 (beclin-1-like protein)
- LOC104456639 (uncharacterized LOC104456639)

Protein homeostasis > autophagy > phagophore expansion (37):
Eucgr.B01507, Eucgr.L01514, Eucgr.L02487, LOC104415287, LOC104417315, LOC104418744, LOC104420966, LOC104422203, LOC104424355, LOC104424637, LOC104424758, LOC104425912, LOC104426227, LOC104426486, LOC104426737, LOC104427568, LOC104427833, LOC104432360, LOC104432981, LOC104435111, LOC104435113, LOC104441219, LOC104441406, LOC104441898, LOC104442065,
LOC104442114, LOC104443431, LOC104443768, LOC104444408, LOC104445703, LOC104446319, LOC104448521, LOC104450013, LOC104450205, LOC104450246, LOC104454422, LOC104457071
